5-phospho-alpha-D-ribose 1-diphosphate biosynthesis in Thalassococcus profundi

Class: Metabolic intermediate biosynthesis. Proteins placed by automatic annotation (unreviewed entries).

Sub-pathway: 5-phospho-alpha-D-ribose 1-diphosphate from D-ribose 5-phosphate (route I)
Step 1 of 1: ribose-phosphate diphosphokinase (EC 2.7.6.1). Genes: prs (DU478_11370, A0A369TT11)
  D-ribose 5-phosphate + ATP = 5-phospho-alpha-D-ribose 1-diphosphate + AMP + H(+) [RHEA:15609]

Sub-pathway: 5-phospho-alpha-D-ribose 1-diphosphate from D-ribose 5-phosphate (route II)
Step 3 of 3: ribose 1,5-bisphosphate phosphokinase (EC 2.7.4.23). Genes: phnN (DU478_09260, A0A369TN76)
  alpha-D-ribose 1,5-bisphosphate + ATP = 5-phospho-alpha-D-ribose 1-diphosphate + ADP [RHEA:20109]

Not placed at a step:
Member: phosphopentomutase (EC 5.4.2.7). Genes: deoB (DU478_17155, A0A369THV6)
  alpha-D-ribose 1-phosphate = D-ribose 5-phosphate [RHEA:18793]
  2-deoxy-alpha-D-ribose 1-phosphate = 2-deoxy-D-ribose 5-phosphate [RHEA:27658]
